ABCD1
Organism: Homo sapiens

Predicted complexes listed under this subunit:
- ABCD1, VASN, JAG2 [hu.MAP2]
- TMEM120B, ABCD1, SLC39A4, GOLM1, TMEM143, S1PR5 [hu.MAP]